Organism: Oharaeibacter diazotrophicus. Proteins placed by automatic annotation (unreviewed entries).

Member: 4-hydroxybenzoate polyprenyltransferase (EC 2.5.1.39). Genes: ubiA (EDD54_3394, A0A4R6RBI6)
  all-trans-octaprenyl diphosphate + 4-hydroxybenzoate = 4-hydroxy-3-(all-trans-octaprenyl)benzoate + diphosphate [RHEA:27782]
Member: 2-methoxy-6-polyprenyl-1,4-benzoquinol methylase (EC 2.1.1.201); demethylmenaquinone methyltransferase (EC 2.1.1.163). Genes: ubiE (EDD54_4286, A0A4R6R8C5)
  a 2-methoxy-6-(all-trans-polyprenyl)benzene-1,4-diol + S-adenosyl-L-methionine = a 5-methoxy-2-methyl-3-(all-trans-polyprenyl)benzene-1,4-diol + S-adenosyl-L-homocysteine + H(+) [RHEA:28286]
  a 2-demethylmenaquinol + S-adenosyl-L-methionine = a menaquinol + S-adenosyl-L-homocysteine + H(+) [RHEA:42640]
Member: 3-demethylubiquinol 3-O-methyltransferase (EC 2.1.1.64); 2-polyprenyl-6-hydroxyphenol methylase (EC 2.1.1.222). Genes: ubiG (EDD54_4578, A0A4R6R5R5)
  a 3-demethylubiquinol + S-adenosyl-L-methionine = a ubiquinol + S-adenosyl-L-homocysteine + H(+) [RHEA:44380]
  a 3-(all-trans-polyprenyl)benzene-1,2-diol + S-adenosyl-L-methionine = a 2-methoxy-6-(all-trans-polyprenyl)phenol + S-adenosyl-L-homocysteine + H(+) [RHEA:31411]
Other members. Genes: ubiV (EDD54_4554, A0A4R6R4U7), ubiU (EDD54_4553, A0A4R6R4X3), EDD54_4287 (A0A4R6R8W0), EDD54_3009 (A0A4R6RDQ4), EDD54_0739 (A0A4R6RL71)

Pathway: ubiquinone biosynthesis (cofactor biosynthesis) in Oharaeibacter diazotrophicus.
